Cell wall organisation > hemicellulose > xylan > biosynthesis > glucuronosyltransferase activities
Lolium perenne, MapMan bin assignment (PLAZA 5.0)

Identifier: 21.2.2.1.2
Parent bin: Cell wall organisation > hemicellulose > xylan > biosynthesis
Child terms with annotated genes: Cell wall organisation > hemicellulose > xylan > biosynthesis > glucuronosyltransferase activities > glucuronosyltransferase (GUX) (5); Cell wall organisation > hemicellulose > xylan > biosynthesis > glucuronosyltransferase activities > glucuronoxylan glucuronosyltransferase (IRX7) (2)

Cell wall organisation > hemicellulose > xylan > biosynthesis > glucuronosyltransferase activities > glucuronosyltransferase (GUX) (5):
V3.Lp_chr1_0G12116, V3.Lp_chr4_0G24978, V3.Lp_chr6_0G10006, V3.Lp_chr3_0G21174, V3.Lp_chr2_0G14318

Cell wall organisation > hemicellulose > xylan > biosynthesis > glucuronosyltransferase activities > glucuronoxylan glucuronosyltransferase (IRX7) (2):
- V3.Lp_chr1_0G10648
- V3.Lp_chr4_0G28350
